# Solute transport > carrier-mediated transport > CDF superfamily > CaCA family > cation:calcium cation exchanger (CCX)

Organism: Marchantia polymorpha
Source: MapMan bin assignment (PLAZA 5.0)

Genes assigned to this bin (1):
- Mapoly0151s0010

Identifier: 24.2.9.1.2
Parent bin: Solute transport > carrier-mediated transport > CDF superfamily > CaCA family
